XMP biosynthesis via de novo pathway in Janibacter melonis

Class: Purine metabolism. Proteins placed by automatic annotation (unreviewed entries).

Sub-pathway: XMP from IMP
Step 1 of 1: IMP dehydrogenase (EC 1.1.1.205). Genes: guaB (AWH69_06410, A0A176QER0)
  IMP + NAD(+) + H2O = XMP + NADH + H(+) [RHEA:11708]
